L-cysteine biosynthesis in Hymenolepis diminuta

Class: Amino-acid biosynthesis. Proteins placed by automatic annotation (unreviewed entries).

Other members. Genes: WMSIL1_LOCUS3184 (A0A0R3STD8)
